Organism: Mus musculus (translated from human by orthology)

Regulation collected from pathway and interaction resources:
1. Binding partners, no direction known: Ankzf1 [HPRD, SPIKE; PMID 16169070, 17145710]; Golm1 [HPRD, SPIKE; PMID 16169070, 17145710]

Target: Nrsn2
Identifier: Q5HZK2
Protein name: Neurensin-2